Neuroactive ligand signaling - Geotrypetes seraphini (Gaboon caecilian)
KEGG pathway gsh04082
Organism: Geotrypetes seraphini (Gaboon caecilian) (Eukaryotes > Animals > Amphibians > Gymnophiona)
Derived from the reference map by orthology, which does not show that the pathway is active here.
Class: Environmental Information Processing > Signaling molecules and interaction

[Interactions and regulation (reference wiring, genes placed by orthology)]
L-Glutamate is linked to GRM1/GRM5, GRM2 group (GRM2, GRM3, GRM4, GRM7, GRM8, 117363753 [GRM6]), GRIN3A group (GRIN3A, GRIN1, GRIN2A, GRIN2B, GRIN2C, GRIN2D), GRIA1 group (GRIA1, GRIA2, GRIA3, GRIA4), GRIK2 group (GRIK2, GRIK3, GRIK4, GRIK5) and SLC1A1 group (SLC1A1, SLC1A2, SLC1A3, SLC1A7, 117365296 [SLC1A6]) (relation type not given).
GRM1/GRM5 activates 117351589 [GNAQ] and GNAS.
117351589 [GNAQ] activates PLCB1 group (PLCB1, PLCB4, PLCB2, PLCB3).
PLCB1 group is linked to PRKCA/PRKCB/PRKCG via Diacylglycerol.
GNAS activates ADCY1 group (ADCY1, ADCY2, ADCY3, ADCY5, ADCY6, ADCY7, ADCY8, ADCY9, ADCY4).
ADCY1 group is linked to PRKACB/PRKACA via 3',5'-Cyclic AMP.
GRM2 group activates GNB5 group (GNB5, GNAI3, GNAO1, GNB1, GNB2, GNB3, GNG3, GNG7, GNG10, GNG13, GNG2, GNG12, GNG8, 117366720 [GNAI], 117365672 [GNG5], 117355500 [GNGT1]).
GNB5 group inhibits ADCY2 group (ADCY1, ADCY2, ADCY3, ADCY5, ADCY6, ADCY7, ADCY8, ADCY9, ADCY4, 117357479 [GABRR]).
Calcium cation/Sodium cation is linked to GRIN3A group (relation type not given).
Sodium cation is linked to GRIA1 group (relation type not given).
L-Adrenaline/L-Noradrenaline is linked to ADRA1D/ADRA1B/ADRA1A, ADRB1/ADRB2, ADRA2A group (ADRA2A, ADRA2B, ADRA2C, 117351771 [ADRA2A], 117363031 [ADRA2C]) and SLC6A2 (relation type not given).
ADRA1D/ADRA1B/ADRA1A activates GNA11/117351589 [GNAQ].
GNA11/117351589 [GNAQ] activates PLCB1 group.
ADRA2A group activates GNB5 group.
GNB5 group inhibits ADCY1 group.
ADRB1/ADRB2 activates GNAS.
L-Adrenaline/L-Noradrenaline is linked to SLC18A2/SLC18A1 (relation type not given).
Sodium cation/Calcium cation is linked to GRIK2 group (relation type not given).
L-Glutamate is linked to SLC17A6/SLC17A8/SLC17A7 (relation type not given).
Histamine is linked to HRH1, HRH2/117355012 [HRH2] and HRH3 (relation type not given).
HRH3 activates GNB5 group.
HRH2/117355012 [HRH2] activates GNAS.
HRH1 activates GNA11/117351589 [GNAQ].
Histamine is linked to SLC18A2/SLC18A1 (relation type not given).
4-Aminobutanoate is linked to GABBR1/GABBR2, GABRA4 group (GABRA4, GABRA2, GABRB2, GABRB1, GABRD, GABRG2, GABRG1, 117357479 [GABRR], 117351500 [GABRA], 117361261 [GABRA], 117361260 [GABRE], 117361469 [GABRQ]) and SLC6A1 group (SLC6A1, SLC6A11, 117363669 [SLC6A12], 117363913 [SLC6A12], 117363972 [SLC6A12], 117364202 [SLC6A13]) (relation type not given).
GABBR1/GABBR2 activates GNB5 group.
Glycine is linked to GLRA1/GLRB/GLRA3 and SLC6A9/SLC6A5 (relation type not given).
Cl- is linked to GLRA1/GLRB/GLRA3 (relation type not given).
4-Aminobutanoate is linked to SLC32A1/117357256 [SLC32A] (relation type not given).
ATP/ADP/UTP is linked to P2RY2 group (P2RY2, P2RY6, P2RY11, 117367138 [P2RY1]) (relation type not given).
P2RY2 group activates GNA11/117351589 [GNAQ].
ATP is linked to P2RY11 (relation type not given).
P2RY11 activates GNAS.
Acetylcholine is linked to CHRM1/CHRM3, CHRM2/CHRM4 and CHRNA3 group (CHRNA3, CHRNA4, CHRNA7, CHRNB2, CHRNB4) (relation type not given).
CHRM2/CHRM4 activates GNB5 group.
CHRM1/CHRM3 activates GNA11/117351589 [GNAQ].
Glycine is linked to SLC32A1/117357256 [SLC32A] (relation type not given).
ADP/UDP-glucose is linked to P2RY13/P2RY12/P2RY14 (relation type not given).
P2RY13/P2RY12/P2RY14 activates GNB5 group.
ATP is linked to P2RX2/P2RX3/P2RX4 (relation type not given).
ATP is linked to ADORA1/117363383 [ADORA3] (relation type not given).
ADORA1/117363383 [ADORA3] activates GNAS.
Adenosine is linked to ADORA2A/ADORA2B (relation type not given).
ADORA2A/ADORA2B activates GNB5 group.
Sodium cation/Calcium cation is linked to P2RX2/P2RX3/P2RX4 (relation type not given).
ACHE is linked to CHAT via Choline.
CHAT is linked to SLC18A3 via Acetylcholine.
Sodium cation/Calcium cation is linked to CHRNA3 group (relation type not given).
POMC activates MC3R/MC4R.
MC3R/MC4R activates GNAS.
ATP is linked to SLC17A9 (relation type not given).
Dopamine is linked to DRD1, DRD5/117359752 [DRD5] and DRD2/DRD3/DRD4 (relation type not given).
DRD1 activates 117351589 [GNAQ].
DRD2/DRD3/DRD4 activates GNB5 group.
GNB5 group inhibits ADCY5.
DRD5/117359752 [DRD5] activates GNAL/GNAS.
GNAL/GNAS activates ADCY5.
ADCY5 is linked to PRKACB/PRKACA via 3',5'-Cyclic AMP.
Dopamine is linked to SLC18A2/SLC18A1 (relation type not given).
AGRP inhibits MC3R/MC4R.
POMC activates OGFRL1 group (OGFRL1, OGFR, OPRD1, OPRK1, OPRL1, OPRM1).
OGFRL1 group activates GNB5 group.
PDYN activates OGFRL1 group.
PENK activates OGFRL1 group.
TAC1 activates TACR1.
TACR1 activates GNA11/117351589 [GNAQ].
Serotonin is linked to HTR2C/HTR2A/HTR2B, HTR4 group (HTR4, HTR6, HTR7, 117364170 [HTR7]), HTR1A group (HTR1A, HTR1E, HTR1B, HTR1F, HTR1D, HTR5A, 117361458 [HTR5]) and SLC6A4/117365436 [SLC6A4] (relation type not given).
HTR1A group activates GNB5 group.
HTR4 group activates GNAS.
HTR2C/HTR2A/HTR2B activates GNA11/117351589 [GNAQ].
TAC1 activates TACR2.
TACR2 activates GNA11/117351589 [GNAQ].
TACR3 activates GNA11/117351589 [GNAQ].
Serotonin is linked to SLC18A2/SLC18A1 (relation type not given).

[Genes]
CHAT (117360022): choline O-acetyltransferase [K00623; EC 2.3.1.6]
ACHE (117350754): acetylcholinesterase isoform X1 [K01049; EC 3.1.1.7]
PRKCA (117367615): protein kinase C alpha type isoform X1 [K02677; EC 2.7.11.13]
CHRM1 (117366217): muscarinic acetylcholine receptor M1 [K04129]
CHRM2 (117367021): muscarinic acetylcholine receptor M2 [K04130]
CHRM3 (117357086): muscarinic acetylcholine receptor M3 [K04131]
CHRM4 (117351966): muscarinic acetylcholine receptor M4 [K04132]
ADRA1A (117363167): adrenergic receptor alpha-1A [K04135]
ADRA1B (117351914): adrenergic receptor alpha-1B [K04136]
ADRA1D (117364024): adrenergic receptor alpha-1D [K04137]
117351771: adrenergic receptor alpha-2A [K04138]
ADRA2A (117358681): adrenergic receptor alpha-2A [K04138]
ADRA2B (117362689): adrenergic receptor alpha-2B [K04139]
117363031: adrenergic receptor alpha-2C [K04140]
ADRA2C (117367192): adrenergic receptor alpha-2C [K04140]
ADRB1 (117360146): adrenergic receptor beta-1 [K04141]
ADRB2 (117351606): adrenergic receptor beta-2 [K04142]
DRD1 (117351752): dopamine receptor D1 [K04144]
DRD2 (117347052): dopamine receptor D2 [K04145]
DRD3 (117359702): dopamine receptor D3 [K04146]
DRD4 (117366872): dopamine receptor D4 [K04147]
HRH1 (117351354): histamine receptor H1 [K04149]
HRH2 (117351777): histamine receptor H2 [K04150]
117355012: histamine receptor H2 [K04150]
HRH3 (117368861): histamine H3 receptor [K04151]
HTR1A (117352654): 5-hydroxytryptamine receptor 1 [K04153]
HTR1E (117356448): 5-hydroxytryptamine receptor 1 [K04153]
HTR1B (117357504): 5-hydroxytryptamine receptor 1 [K04153]
HTR1F (117359643): 5-hydroxytryptamine receptor 1 [K04153]
HTR1D (117365412): 5-hydroxytryptamine receptor 1 [K04153]
HTR2C (117361323): 5-hydroxytryptamine receptor 2 [K04157]
HTR2A (117362434): 5-hydroxytryptamine receptor 2 [K04157]
HTR2B (117366639): 5-hydroxytryptamine receptor 2 [K04157]
HTR4 (117351524): 5-hydroxytryptamine receptor 4 [K04160]
HTR5A (117355565): 5-hydroxytryptamine receptor 5 [K04161]
117361458: 5-hydroxytryptamine receptor 5 [K04161]
HTR6 (117349338): 5-hydroxytryptamine receptor 6 [K04162]
HTR7 (117359183): 5-hydroxytryptamine receptor 7 [K04163]
117364170: 5-hydroxytryptamine receptor 7 [K04163]
MC3R (117369418): melanocortin 3 receptor [K04201]
MC4R (117354853): melanocortin 4 receptor [K04202]
OPRD1 (117365703): delta-type opioid receptor [K04213]
OPRK1 (117355494): kappa-type opioid receptor [K04214]
OPRM1 (117357338): mu-type opioid receptor [K04215]
OPRL1 (117345478): nociceptin receptor [K04216]
TACR1 (117361977): tachykinin receptor 1 [K04222]
TACR2 (117359860): tachykinin receptor 2 [K04223]
TACR3 (117365873): tachykinin receptor 3 [K04224]
ADORA1 (117347870): adenosine receptor A1 [K04265]
ADORA2A (117366221): adenosine receptor A2a [K04266]
ADORA2B (117349006): adenosine receptor A2b [K04267]
117363383: adenosine receptor A3 [K04268]
P2RY2 (117362817): P2Y purinoceptor 2 [K04269]
117367138: P2Y purinoceptor 1-like [K04270]
P2RY6 (117363186): P2Y purinoceptor 6 [K04272]
P2RY12 (117366530): P2Y purinoceptor 12 [K04298]
P2RY14 (117366532): P2Y purinoceptor 14 [K04299]
PRKACB (117346542): cAMP-dependent protein kinase catalytic subunit beta isoform X1 [K04345; EC 2.7.11.11]
PRKACA (117350132): cAMP-dependent protein kinase catalytic subunit alpha isoform X1 [K04345; EC 2.7.11.11]
GNG12 (117346578): guanine nucleotide-binding protein G(I)/G(S)/G(O) subunit gamma-12 [K04347]
GNAO1 (117360077): guanine nucleotide-binding protein G(o) subunit alpha [K04534]
GNB1 (117349013): guanine nucleotide-binding protein G(I)/G(S)/G(T) subunit beta-1 [K04536]
GNB2 (117349969): guanine nucleotide-binding protein G(I)/G(S)/G(T) subunit beta-2 [K04537]
GNB5 (117348388): guanine nucleotide-binding protein subunit beta-5 [K04539]
GNG3 (117365018): guanine nucleotide-binding protein G(I)/G(S)/G(O) subunit gamma-3 [K04540]
117365672: guanine nucleotide-binding protein G(I)/G(S)/G(O) subunit gamma-5-like [K04542]
GNG7 (117365638): guanine nucleotide-binding protein G(I)/G(S)/G(O) subunit gamma-7 [K04543]
GNG8 (117366231): guanine nucleotide-binding protein G(I)/G(S)/G(O) subunit gamma-8 [K04544]
GNG10 (117351267): guanine nucleotide-binding protein G(I)/G(S)/G(O) subunit gamma-10 [K04545]
GNG13 (117368902): guanine nucleotide-binding protein G(I)/G(S)/G(O) subunit gamma-13 [K04547]
117355500: guanine nucleotide-binding protein G(T) subunit gamma-T1 [K04548]
GRM1 (117356433): metabotropic glutamate receptor 1 [K04603]
GRM5 (117362542): metabotropic glutamate receptor 5 [K04604]
GRM2 (117351400): metabotropic glutamate receptor 2 [K04605]
GRM3 (117366925): metabotropic glutamate receptor 3 [K04606]
GRM4 (117347443): metabotropic glutamate receptor 4 [K04607]
117363753: metabotropic glutamate receptor 6 [K04608]
GRM7 (117351420): metabotropic glutamate receptor 7 [K04609]
GRM8 (117366915): metabotropic glutamate receptor 8 [K04610]
GABBR1 (117346407): gamma-aminobutyric acid type B receptor [K04615]
GABBR2 (117353549): gamma-aminobutyric acid type B receptor [K04615]
GNAI3 (117347249): guanine nucleotide-binding protein G(i) subunit alpha [K04630]
117366720: guanine nucleotide-binding protein G(i) subunit alpha [K04630]
GNAS (117345773): guanine nucleotide-binding protein G(s) subunit alpha [K04632]
GNAL (117355473): guanine nucleotide-binding protein G(olf) subunit alpha [K04633]
117351589: guanine nucleotide-binding protein G(q) subunit alpha [K04634]
GNA11 (117365265): guanine nucleotide-binding protein subunit alpha-11 [K04635]
CHRNA3 (117348110): nicotinic acetylcholine receptor alpha-3 [K04805]
CHRNA4 (117368827): nicotinic acetylcholine receptor alpha-4 [K04806]
CHRNA7 (117348028): nicotinic acetylcholine receptor alpha-7 [K04809]
CHRNB2 (117350668): nicotinic acetylcholine receptor beta-2 [K04813]
CHRNB4 (117348613): nicotinic acetylcholine receptor beta-4 [K04815]
SLC6A1 (117351406): sodium- and chloride-dependent GABA transporter 1 [K05034]
SLC6A2 (117360001): sodium-dependent noradrenaline transporter isoform X1 [K05035]
SLC6A4 (117348993): sodium-dependent serotonin transporter [K05037]
117365436: sodium-dependent serotonin transporter-like [K05037]
SLC6A9 (117346894): sodium- and chloride-dependent glycine transporter 1 isoform X1 [K05038]
SLC6A5 (117352335): sodium- and chloride-dependent glycine transporter 2 [K05038]
SLC6A11 (117351351): sodium- and chloride-dependent GABA transporter 3 isoform X1 [K05044]
117363669: sodium- and chloride-dependent betaine transporter-like [K05045]
117363913: sodium- and chloride-dependent betaine transporter isoform X1 [K05045]
117363972: sodium- and chloride-dependent betaine transporter-like isoform X1 [K05045]
117364202: sodium- and chloride-dependent GABA transporter 2-like isoform X1 [K05046]
GABRA4 (117348169): gamma-aminobutyric acid receptor subunit alpha [K05175]
117351500: gamma-aminobutyric acid receptor subunit alpha [K05175]
GABRA2 (117361172): gamma-aminobutyric acid receptor subunit alpha [K05175]
117361261: gamma-aminobutyric acid receptor subunit alpha [K05175]
GABRB2 (117351911): gamma-aminobutyric acid receptor subunit beta [K05181]
GABRB1 (117361162): gamma-aminobutyric acid receptor subunit beta [K05181]
GABRD (117349263): gamma-aminobutyric acid receptor subunit delta [K05184]
117361260: gamma-aminobutyric acid receptor subunit epsilon [K05185]
GABRG2 (117351803): gamma-aminobutyric acid receptor subunit gamma [K05186]
GABRG1 (117361177): gamma-aminobutyric acid receptor subunit gamma [K05186]
117357479: gamma-aminobutyric acid receptor subunit rho [K05190]
117361469: gamma-aminobutyric acid receptor subunit theta [K05192]
GLRA1 (117351834): LOW QUALITY PROTEIN: glycine receptor subunit alpha-1 [K05193]
GLRA3 (117359595): glycine receptor alpha-3 [K05195]
GLRB (117359117): glycine receptor subunit beta [K05196]
GRIA1 (117351917): glutamate receptor 1 [K05197]
GRIA2 (117366788): glutamate receptor 2 [K05198]
GRIA3 (117360782): glutamate receptor 3 [K05199]
GRIA4 (117362833): glutamate receptor 4 [K05200]
GRIK2 (117356720): glutamate receptor, ionotropic kainate 2 [K05202]
GRIK3 (117365740): glutamate receptor, ionotropic kainate 3 [K05203]
GRIK4 (117347548): glutamate receptor, ionotropic kainate 4 [K05204]
GRIK5 (117345698): glutamate receptor, ionotropic kainate 5 [K05205]
GRIN1 (117367560): glutamate receptor ionotropic, NMDA 1 [K05208]
GRIN2A (117345518): glutamate receptor ionotropic, NMDA 2A [K05209]
GRIN2B (117355998): glutamate receptor ionotropic, NMDA 2B [K05210]
GRIN2C (117367902): glutamate receptor ionotropic, NMDA 2C [K05211]
GRIN2D (117368672): glutamate receptor ionotropic, NMDA 2D [K05212]
GRIN3A (117347577): glutamate receptor ionotropic, NMDA 3A [K05213]
P2RX2 (117364524): P2X purinoceptor 2 [K05216]
P2RX3 (117348479): P2X purinoceptor 3 [K05217]
P2RX4 (117365630): P2X purinoceptor 4 [K05218]
POMC (117356493): proopiomelanocortin [K05228]
AGRP (117359619): agouti related protein [K05231]
TAC1 (117355951): tachykinin 1 [K05239]
SLC1A1 (117350842): excitatory amino acid transporter 3 [K05612]
SLC1A2 (117352295): excitatory amino acid transporter 2 [K05613]
SLC1A3 (117354801): excitatory amino acid transporter 1 [K05614]
117365296: excitatory amino acid transporter 1-like isoform X1 [K05617]
SLC1A7 (117346025): excitatory amino acid transporter 5 [K05618]
DRD5 (117353905): dopamine receptor D5 [K05840]
117359752: dopamine receptor D5 [K05840]
PLCB1 (117357107): 1-phosphatidylinositol 4,5-bisphosphate phosphodiesterase beta-1 isoform X1 [K05858; EC 3.1.4.11]
PLCB4 (117357108): 1-phosphatidylinositol 4,5-bisphosphate phosphodiesterase beta-4 isoform X1 [K05858; EC 3.1.4.11]
PLCB2 (117364320): 1-phosphatidylinositol 4,5-bisphosphate phosphodiesterase beta-2 isoform X1 [K05858; EC 3.1.4.11]
PLCB3 (117364437): 1-phosphatidylinositol 4,5-bisphosphate phosphodiesterase beta-3 [K05858; EC 3.1.4.11]
GNB3 (117350935): guanine nucleotide-binding protein G(I)/G(S)/G(T) subunit beta-3 [K07825]
GNG2 (117364134): guanine nucleotide-binding protein G(I)/G(S)/G(O) subunit gamma-2 [K07826]
ADCY1 (117353894): adenylate cyclase type 1 [K08041; EC 4.6.1.1]
ADCY2 (117353592): adenylate cyclase type 2 isoform X1 [K08042; EC 4.6.1.1]
ADCY3 (117357028): adenylate cyclase type 3 [K08043; EC 4.6.1.1]
ADCY4 (117350558): adenylate cyclase type 4 isoform X1 [K08044; EC 4.6.1.1]
ADCY5 (117360421): LOW QUALITY PROTEIN: adenylate cyclase type 5 [K08045; EC 4.6.1.1]
ADCY6 (117357774): adenylate cyclase type 6 isoform X1 [K08046; EC 4.6.1.1]
ADCY7 (117359545): adenylate cyclase type 7 isoform X1 [K08047; EC 4.6.1.1]
ADCY8 (117355125): adenylate cyclase type 8 isoform X1 [K08048; EC 4.6.1.1]
ADCY9 (117369434): adenylate cyclase type 9 isoform X1 [K08049; EC 4.6.1.1]
SLC18A2 (117358643): synaptic vesicular amine transporter [K08155]
SLC18A1 (117362686): LOW QUALITY PROTEIN: chromaffin granule amine transporter [K08155]
P2RY11 (117349877): P2Y purinoceptor 11 [K08387]
P2RY13 (117366531): P2Y purinoceptor 13 [K08388]
SLC17A6 (117352287): vesicular glutamate transporter 2 [K12302]
SLC17A8 (117364135): vesicular glutamate transporter 3 [K12302]
SLC17A7 (117368681): vesicular glutamate transporter 1 [K12302]
SLC17A9 (117368911): voltage-gated purine nucleotide uniporter SLC17A9 isoform X1 [K12303]
117362348: high affinity choline transporter 1-like [K14387]
117362349: high affinity choline transporter 1-like [K14387]
SLC5A7 (117362537): high affinity choline transporter 1 [K14387]
SLC18A3 (117359738): vesicular acetylcholine transporter [K14636]
SLC32A1 (117345886): vesicular inhibitory amino acid transporter [K15015]
117357256: vesicular inhibitory amino acid transporter-like [K15015]
PDYN (117345816): proenkephalin-B isoform X1 [K15840]
PENK (117355608): LOW QUALITY PROTEIN: proenkephalin-A [K18832]
PRKCB (117345607): protein kinase C beta type isoform X1 [K19662; EC 2.7.11.13]
PRKCG (117368368): protein kinase C gamma type [K19663; EC 2.7.11.13]
OGFRL1 (117357936): opioid growth factor receptor [K27951]
OGFR (117368804): opioid growth factor receptor [K27951]
